UMP biosynthesis via salvage pathway in Methylacidiphilum caldifontis

Class: Pyrimidine metabolism. Proteins placed by automatic annotation (unreviewed entries).

Other members. Genes: A7Q10_04225 (A0A4Y8PHB8)
